Organism: Tarenaya hassleriana
Source: MapMan bin assignment (PLAZA 5.0)

Genes assigned to this bin (3):
- THA.LOC104818594
- THA.LOC104803524
- THA.LOC104803801

MapMan bin: Chromatin organisation > post-translational histone modification > histone phosphorylation > protein kinase (AURORA)
Identifier: 12.3.5.1
Parent bin: Chromatin organisation > post-translational histone modification > histone phosphorylation
